# LOC107420575 targets

Organism: Ziziphus jujuba
Source: PlantRegMap
Method: promoter motif matches that lie in conserved elements or pass the FunTFBS conservation filter

Targets with a functional binding site (FunTFBS) (20):
LOC107425146, LOC107424010, LOC107419933, LOC107410460, LOC107410826, LOC107404920, LOC107425012, LOC107432603, LOC107421514, LOC107415670, LOC107422580, LOC107433818, LOC107435920, LOC107425944, LOC107429836, LOC107406608, LOC107405632, LOC107429813, LOC107426439, LOC107428051

Targets with a motif in a conserved element (241):
LOC107435232, LOC107421624, LOC107413724, LOC107407642, LOC107423597, LOC107421625, LOC107410452, LOC107429723, LOC107424348, LOC107406389, LOC107418179, LOC107420725, LOC107407180, LOC107419572, LOC107431912, LOC107417350, LOC107413730, LOC107404693, LOC107411826, LOC107415144, LOC107417913, LOC107418121, LOC107413394, LOC107421818, LOC107404518,
LOC107405803, LOC107429290, LOC107424347, LOC107432910, LOC107423559, LOC107404152, LOC107422232, LOC107407520, LOC107419027, LOC107416981, LOC107413121, LOC107413970, LOC107433246, LOC107418033, LOC107410918, LOC107432563, LOC107422786, LOC107406939, LOC107420915, LOC107430297, LOC107424460, LOC107412780, LOC107431448, LOC107428248, LOC107425164,
LOC107423687, LOC107414872, LOC107418405, LOC107435641, LOC107421389, LOC107429043, LOC107417170, LOC107422311, LOC107419700, LOC107411467, LOC107414422, LOC107417243, LOC107429742, LOC107407057, LOC107422883, LOC107423809, LOC107435535, LOC107423090, LOC107407120, LOC107431829, LOC107403966, LOC107429657, LOC107414468, LOC107411149, LOC107410759,
LOC107425841, LOC107435791, LOC107415375, LOC107416135, LOC107413708, LOC107423965, LOC107419051, LOC107407746, LOC107415924, LOC107414431, LOC107421606, LOC107406616, LOC107414564, LOC107432579, LOC107405688, LOC107422670, LOC107429902, LOC107429732, LOC107426201, LOC107424672, LOC107403311, LOC107419070, LOC107435529, LOC107431415, LOC107424951,
LOC107415957, LOC107418799, LOC107429785, LOC107406054, LOC107428405, LOC107423538, LOC107430444, LOC107429438, LOC107413791, LOC107412906, LOC107424846, LOC107415318, LOC107403933, LOC107425293, LOC107425110, LOC107421264, LOC107423184, LOC107413813, LOC107426964, LOC107428073, LOC107434133, LOC107432118, LOC107424570, LOC107423291, LOC107417271,
LOC107427518, LOC107413775, LOC107420673, LOC107424669, LOC107431801, LOC107410776, LOC107424984, LOC107417910, LOC107434671, LOC107404829, LOC107419092, LOC107426592, LOC107426101, TRNAP-CGG, LOC107427259, LOC107413546, LOC107403982, LOC107412787, LOC107421975, LOC107429850, LOC107433121, LOC107415359, LOC107425696, LOC107403946, LOC107412423,
LOC107426069, LOC107406955, LOC107421830, LOC107411148, LOC107413718, LOC107409333, LOC107420374, LOC107423292, LOC107432336, LOC107405053, LOC107421314, LOC107433776, LOC107416521, TRNAD-GUC, LOC107415239, LOC107432254, LOC107411922, LOC107420199, LOC107414597, LOC107414067, LOC107426153, LOC107413702, LOC107403652, LOC107415284, LOC107415616,
LOC107403743, LOC107428252, LOC107404161, LOC107432966, LOC107405859, LOC107414091, LOC107411975, LOC107434269, LOC107422331, LOC107403578, LOC107407240, LOC107434052, LOC107416263, LOC107403752, LOC107404885, LOC107407026, LOC107430050, LOC107410864, LOC107424964, LOC107424838, LOC107417412, LOC107418541, LOC107427157, LOC107412551, LOC107412207,
LOC107412691, LOC107410357, LOC107424152, LOC107410575, LOC107423233, LOC107424571, LOC107435716, LOC107433002, LOC107432378, LOC107414072, LOC107434053, LOC107414051, LOC107424518, LOC107426010, LOC107434878, LOC107403803, LOC107425842, LOC107417309, LOC107424189, LOC107428388, LOC107422854, LOC107404357, LOC107433163, LOC107411825, LOC107423077,
LOC107406936, LOC107404339, LOC107406854, LOC107432297, LOC107417923, TRNAT-CGU, LOC107424388, LOC107434182, LOC107431526, LOC107415708, LOC107429324, LOC107411120, LOC107414865, LOC107431917, LOC107415886, LOC107433088
